Efferocytosis - Moschus berezovskii (Chinese forest musk deer)
KEGG pathway mbez04148
Organism: Moschus berezovskii (Chinese forest musk deer) (Eukaryotes > Animals > Mammals > Artiodactyla)
Projected from a reference pathway through KEGG orthologs, so not all of it need apply to this organism.
Class: Cellular Processes > Transport and catabolism

Interactions and regulation (reference wiring, genes placed by orthology):
CASP3 activates XKR9 group (XKR9, XKR7, XKR6, XKR4).
CASP3 inhibits ATP8A2 group (ATP8A2, ATP8A1, ATP11B, ATP11A, ATP11C, 129556553 [DRS2]).
XKR9 group binds BSG.
XKR9 group changes state to Phosphatidylserine.
Phosphatidylserine binds MFGE8, GAS6, PROS1, ADGRB1, TIMD4 group (TIMD4, HAVCR2, 129558742 [HAVCR1], 129558961 [HAVCR1], 129559296 [HAVCR1], 129559328 [HAVCR1]), AGER and STAB1/STAB2.
MFGE8 binds ITGAV.
ITGAV binds ITGB3/ITGB5.
ITGB3/ITGB5 binds PTK2.
PTK2 phosphorylates BCAR1.
BCAR1 binds CRK/CRKL.
CRK/CRKL activates DOCK1 by binding.
DOCK1 activates RAC1/129539810 [RAC1]/129554914 [RAC1].
GAS6 binds MERTK, AXL and TYRO3.
MERTK indirectly activates MAPK1/MAPK3.
MAPK1/MAPK3 indirectly induces expression of PTGS2 and ATP2A3/ATP2A2/ATP2A1.
PTGS2 indirectly activates Prostaglandin E2.
Prostaglandin E2 activates PTGER2/PTGER4.
PTGER2/PTGER4 indirectly activates CREB1.
CREB1 induces expression of TGFB1.
ATP2A3/ATP2A2/ATP2A1 indirectly inhibits CAMK2B group (CAMK2B, CAMK2G, CAMK2A, CAMK2D).
CAMK2B group phosphorylates MAPK12 group (MAPK12, MAPK11, MAPK13, MAPK14, 129545108 [P38]).
MAPK12 group phosphorylates MAPKAPK2.
MAPKAPK2 changes state to ALOX5 (phosphorylation).
AXL binds ELMO1.
ELMO1 binds DOCK1.
TYRO3 binds ELMO1.
PROS1 binds MERTK and TYRO3.
ADGRB1 binds ELMO1.
TIMD4 group activates RAC1/129539810 [RAC1]/129554914 [RAC1].
AGER binds RAC1/129539810 [RAC1]/129554914 [RAC1].
STAB1/STAB2 binds GULP1.
GULP1 activates RAC1/129539810 [RAC1]/129554914 [RAC1].
ATP8A2 group binds CDC50A/CDC50B/129546040 [TMEM30].
ATP8A2 group changes state to Phosphatidylserine.
ATP binds P2RY2/P2RY6/P2RY12.
UTP binds P2RY2/P2RY6/P2RY12.
Sphingosine 1-phosphate binds S1PR1.
S1PR1 activates NFATC2 group (NFATC2, NFATC1, NFATC3, NFATC4).
NFATC2 group induces expression of HIF1A/ARNT.
HIF1A/ARNT induces expression of EPO.
EPO binds EPOR.
EPOR activates JAK2.
JAK2 phosphorylates MAPK1/MAPK3.
MAPK1/MAPK3 activates CEBPB.
CEBPB induces expression of PPARG.
PPARG binds RXRA.
PPARG induces expression of MERTK, GAS6, MFGE8 and 129552338 [CD36]/129552342 [CD36].
CX3CL1 binds CX3CR1.
CX3CR1 indirectly induces expression of MERTK.
THBS1 binds 129552338 [CD36]/129552342 [CD36].
129552338 [CD36]/129552342 [CD36] indirectly activates MAP2K1/MAP2K2.
MAP2K1/MAP2K2 phosphorylates MAPK1/MAPK3.
ANO6 group (ANO6, ANO3, ANO4, ANO5, ANO9) changes state to Phosphatidylserine.
CALR binds LRP1 and C1QA/C1QB/C1QC.
C1QA/C1QB/C1QC binds LRP1 and SCARF1.
LRP1 binds GULP1.
SCARF1 binds GULP1.
CD47 binds SIRPA/129560715 [SIRPA_B1_G]/129560718 [SIRPA_B1_G].
SIRPA/129560715 [SIRPA_B1_G]/129560718 [SIRPA_B1_G] activates PTPN6, PTPN11/129551400 [PTPN11], SIGLEC10 and PECAM1.
SIGLEC10 activates PTPN6 and PTPN11/129551400 [PTPN11].
PECAM1 activates PTPN6.
CD24 binds SIGLEC10.
PECAM1 binds PECAM1.
ADAM17/ADAM10/ADAM9 inhibits MERTK.
MEGF10/MEGF11 binds C1QA/C1QB/C1QC and GULP1.
RAB5A/RAB5B/RAB5C binds TGFBRAP1 group (TGFBRAP1, VPS8, VPS16, VPS18, VPS33A).
S-Adenosyl-L-methionine activates DNMT3A.
DNMT3A indirectly inhibits DUSP16 group (DUSP16, DUSP2, DUSP7, DUSP8, DUSP4, DUSP5).
DUSP16 group inhibits MAPK1/MAPK3.
NAD+ activates SIRT1.
SIRT1 activates PBX1.
PBX1 induces expression of IL10.
SLC66A1 changes state to L-Arginine.
VPS16 group (VPS16, VPS18, VPS33A, VPS39, VPS41) binds RAB7A/RAB7B.
LIPA activates NR1H3/NR1H2 and PPARD/PPARG/129536410 [NR1C2].
NR1H3/NR1H2 induces expression of 129542456 [ALOX15] and TGFB1.
PLA2G15 activates PPARD/PPARG/129536410 [NR1C2].

Genes:
UQCRFS1 (129547289): cytochrome b-c1 complex subunit Rieske, mitochondrial [K00411; EC 7.1.1.8]
129542456: polyunsaturated fatty acid lipoxygenase ALOX15 [K00460; EC 1.13.11.33]
ALOX5 (129555613): polyunsaturated fatty acid 5-lipoxygenase [K00461; EC 1.13.11.34]
LIPA (129555561): lysosomal acid lipase/cholesteryl ester hydrolase [K01052; EC 3.1.1.13]
129554236: caspase-1-like isoform X1 [K01370; EC 3.4.22.36]
ARG1 (129560882): arginase-1 [K01476; EC 3.5.3.1]
ARG2 (129563573): arginase-2, mitochondrial [K01476; EC 3.5.3.1]
129538595: antizyme inhibitor 2-like [K01581; EC 4.1.1.17]
ODC1 (129539692): ornithine decarboxylase [K01581; EC 4.1.1.17]
CASP3 (129549305): caspase-3 [K02187; EC 3.4.22.56]
PANX1 (129548393): pannexin-1 [K03443]
PROS1 (129562485): protein S [K03908]
C1QA (129537823): complement C1q subcomponent subunit A [K03986]
C1QB (129538397): complement C1q subcomponent subunit B [K03987]
C1QC (129538391): complement C1q subcomponent subunit C [K03988]
CX3CR1 (129548129): CX3C chemokine receptor 1 [K04192]
PTGER2 (129563200): prostaglandin E2 receptor EP2 subtype [K04259]
PTGER4 (129553300): prostaglandin E2 receptor EP4 subtype [K04261]
P2RY2 (129554643): P2Y purinoceptor 2 [K04269]
P2RY6 (129554645): P2Y purinoceptor 6 [K04272]
S1PR1 (129541236): sphingosine 1-phosphate receptor 1 [K04288]
P2RY12 (129546552): P2Y purinoceptor 12 [K04298]
MAP2K1 (129562372): dual specificity mitogen-activated protein kinase kinase 1 isoform X1 [K04368; EC 2.7.12.2]
MAP2K2 (129558523): dual specificity mitogen-activated protein kinase kinase 2 [K04369; EC 2.7.12.2]
MAPK1 (129542485): mitogen-activated protein kinase 1 [K04371; EC 2.7.11.24]
MAPK3 (129545501): mitogen-activated protein kinase 3 [K04371; EC 2.7.11.24]
129539810: ras-related C3 botulinum toxin substrate 1-like [K04392]
RAC1 (129545763): ras-related C3 botulinum toxin substrate 1 isoform X1 [K04392]
129554914: ras-related C3 botulinum toxin substrate 1-like [K04392]
CASP7 (129555337): caspase-7 [K04397; EC 3.4.22.60]
CRK (129541258): adapter molecule crk isoform X1 [K04438]
CRKL (129542494): crk-like protein [K04438]
MAPK12 (129537071): mitogen-activated protein kinase 12 isoform X1 [K04441; EC 2.7.11.24]
MAPK11 (129537073): mitogen-activated protein kinase 11 isoform X1 [K04441; EC 2.7.11.24]
MAPK13 (129543604): mitogen-activated protein kinase 13 [K04441; EC 2.7.11.24]
MAPK14 (129543888): mitogen-activated protein kinase 14 isoform X1 [K04441; EC 2.7.11.24]
129545108: mitogen-activated protein kinase 14-like [K04441; EC 2.7.11.24]
MAPKAPK2 (129551733): MAP kinase-activated protein kinase 2 isoform X1 [K04443; EC 2.7.11.1]
NFATC1 (129549652): nuclear factor of activated T-cells, cytoplasmic 1 isoform X1 [K04446]
JAK2 (129557601): tyrosine-protein kinase JAK2 [K04447; EC 2.7.10.2]
DUSP16 (129536461): dual specificity protein phosphatase 16 [K04459; EC 3.1.3.16, 3.1.3.48]
DUSP2 (129539279): dual specificity protein phosphatase 2 [K04459; EC 3.1.3.16, 3.1.3.48]
DUSP7 (129547897): dual specificity protein phosphatase 7 [K04459; EC 3.1.3.16, 3.1.3.48]
DUSP8 (129548624): dual specificity protein phosphatase 8 [K04459; EC 3.1.3.16, 3.1.3.48]
DUSP4 (129549368): dual specificity protein phosphatase 4 [K04459; EC 3.1.3.16, 3.1.3.48]
DUSP5 (129555359): dual specificity protein phosphatase 5 [K04459; EC 3.1.3.16, 3.1.3.48]
129536410: peroxisome proliferator-activated receptor delta-like [K04504]
PPARD (129543133): peroxisome proliferator-activated receptor delta isoform X1 [K04504]
CAMK2B (129552563): calcium/calmodulin-dependent protein kinase type II subunit beta isoform X1 [K04515; EC 2.7.11.17]
CAMK2G (129555700): calcium/calmodulin-dependent protein kinase type II subunit gamma isoform X1 [K04515; EC 2.7.11.17]
CAMK2A (129558512): calcium/calmodulin-dependent protein kinase type II subunit alpha [K04515; EC 2.7.11.17]
CAMK2D (129562150): calcium/calmodulin-dependent protein kinase type II subunit delta isoform X1 [K04515; EC 2.7.11.17]
LRP1 (129536418): prolow-density lipoprotein receptor-related protein 1 isoform X1 [K04550]
ADGRB1 (129560511): adhesion G protein-coupled receptor B1 [K04596]
SPHK1 (129544690): sphingosine kinase 1 isoform X1 [K04718; EC 2.7.1.91]
SPHK2 (129546581): sphingosine kinase 2 isoform X1 [K04718; EC 2.7.1.91]
EPOR (129559251): erythropoietin receptor isoform X1 [K05079]
AXL (129546788): tyrosine-protein kinase receptor UFO isoform X1 [K05115; EC 2.7.10.1]
TYRO3 (129563063): tyrosine-protein kinase receptor TYRO3 isoform X1 [K05116; EC 2.7.10.1]
MERTK (129539107): tyrosine-protein kinase Mer isoform X1 [K05117; EC 2.7.10.1]
EPO (129545146): erythropoietin [K05437]
IL10 (129551731): interleukin-10 isoform X1 [K05443]
GAS6 (129556534): growth arrest-specific 6 [K05464]
CX3CL1 (129547076): fractalkine isoform X1 [K05508]
PTPN6 (129536849): tyrosine-protein phosphatase non-receptor type 6 isoform X1 [K05697; EC 3.1.3.48]
PTK2 (129559901): focal adhesion kinase 1 isoform X1 [K05725; EC 2.7.10.2]
BCAR1 (129547261): breast cancer anti-estrogen resistance protein 1 isoform X1 [K05726]
ATP2A3 (129541748): sarcoplasmic/endoplasmic reticulum calcium ATPase 3 isoform X1 [K05853; EC 7.2.2.10]
ATP2A2 (129542629): sarcoplasmic/endoplasmic reticulum calcium ATPase 2 isoform X1 [K05853; EC 7.2.2.10]
ATP2A1 (129545483): sarcoplasmic/endoplasmic reticulum calcium ATPase 1 [K05853; EC 7.2.2.10]
CREB1 (129538457): cyclic AMP-responsive element-binding protein 1 isoform X1 [K05870]
ADAM17 (129539087): disintegrin and metalloproteinase domain-containing protein 17 [K06059; EC 3.4.24.86]
PLA2G15 (129546980): phospholipase A2 group XV isoform X1 [K06129; EC 3.1.1.5]
129552338: platelet glycoprotein 4 [K06259]
129552342: platelet glycoprotein 4-like [K06259]
CD47 (129551339): leukocyte surface antigen CD47 isoform X1 [K06266]
CD24 (129561166): signal transducer CD24 [K06469]
PECAM1 (129544550): platelet endothelial cell adhesion molecule isoform X1 [K06471]
ITGAV (129538673): integrin alpha-V isoform X1 [K06487]
ITGB3 (129544525): LOW QUALITY PROTEIN: integrin beta-3 [K06493]
BSG (129559043): basigin [K06535]
SIRPA (129560695): tyrosine-protein phosphatase non-receptor type substrate 1 isoform X1 [K06551]
129560715: LOW QUALITY PROTEIN: signal-regulatory protein beta-1-like [K06551]
129560718: tyrosine-protein phosphatase non-receptor type substrate 1-like isoform X1 [K06551]
ITGB5 (129537587): integrin beta-5 [K06588]
ADAM10 (129563558): disintegrin and metalloproteinase domain-containing protein 10 isoform X1 [K06704; EC 3.4.24.81]
SIGLEC10 (129546436): sialic acid binding Ig-like lectin 10 [K06749]
ADAM9 (129549414): disintegrin and metalloproteinase domain-containing protein 9 [K06834; EC 3.4.24.-]
PTPN11 (129542192): tyrosine-protein phosphatase non-receptor type 11 isoform X1 [K07293; EC 3.1.3.48]
129551400: tyrosine-protein phosphatase non-receptor type 11-like [K07293; EC 3.1.3.48]
SLC2A1 (129540861): solute carrier family 2, facilitated glucose transporter member 1 [K07299]
RAB14 (129557218): ras-related protein Rab-14 [K07881]
RAB5A (129549747): ras-related protein Rab-5A isoform X1 [K07887]
RAB5B (129536190): ras-related protein Rab-5B [K07888]
RAB5C (129544418): ras-related protein Rab-5C [K07889]
RAB7A (129547679): ras-related protein Rab-7a [K07897; EC 3.6.5.2]
RAB7B (129551744): ras-related protein Rab-7b [K07898]
RAB17 (129540987): ras-related protein Rab-17 [K07909]
CALR (129559609): calreticulin [K08057]
129535964: LOW QUALITY PROTEIN: monocarboxylate transporter 1-like [K08179]
SLC16A1 (129540505): monocarboxylate transporter 1 [K08179]
129541508: monocarboxylate transporter 1-like isoform X1 [K08179]
129557781: LOW QUALITY PROTEIN: monocarboxylate transporter 1-like [K08179]
HIF1A (129562374): hypoxia-inducible factor 1-alpha [K08268]
GPR132 (129550187): G protein-coupled receptor 132 [K08426]
RXRA (129538974): retinoic acid receptor RXR-alpha isoform X1 [K08524]
PPARG (129547724): peroxisome proliferator-activated receptor gamma isoform X1 [K08530]
NR1H2 (129546459): oxysterols receptor LXR-beta isoform X1 [K08535]
NR1H3 (129554814): oxysterols receptor LXR-alpha isoform X1 [K08536]
CPT1A (129548669): carnitine O-palmitoyltransferase 1, liver isoform isoform X1 [K08765; EC 2.3.1.21]
ARNT (129540298): aryl hydrocarbon receptor nuclear translocator [K09097]
PBX1 (129541686): pre-B-cell leukemia transcription factor 1 isoform X1 [K09355]
CEBPB (129534911): CCAAT/enhancer-binding protein beta [K10048]
CH25H (129555983): cholesterol 25-hydroxylase [K10223; EC 1.14.99.38]
SIRT1 (129555789): NAD-dependent protein deacetylase sirtuin-1 [K11411; EC 2.3.1.286]
PTGS2 (129551280): prostaglandin G/H synthase 2 [K11987; EC 1.14.99.1]
ELMO1 (129552454): engulfment and cell motility protein 1 [K12366]
SGK1 (129561018): serine/threonine-protein kinase Sgk1 isoform X1 [K13302; EC 2.7.11.1]
TGFB1 (129546785): transforming growth factor beta-1 proprotein isoform X1 [K13375]
DOCK1 (129555249): dedicator of cytokinesis protein 1 isoform X1 [K13708]
ATP8A2 (129556377): phospholipid-transporting ATPase IB [K14802; EC 7.6.2.1]
129556553: phospholipid-transporting ATPase IB-like [K14802; EC 7.6.2.1]
ATP8A1 (129561678): phospholipid-transporting ATPase IA [K14802; EC 7.6.2.1]
PLA2G6 (129536476): 85/88 kDa calcium-independent phospholipase A2 isoform X1 [K16343; EC 3.1.1.4]
THBS1 (129562363): thrombospondin-1 isoform X1 [K16857]
MFGE8 (129550276): lactadherin [K17253]
NFATC2 (129535111): nuclear factor of activated T-cells, cytoplasmic 2 isoform X1 [K17332]
NFATC3 (129546977): nuclear factor of activated T-cells, cytoplasmic 3 isoform X1 [K17333]
NFATC4 (129562963): nuclear factor of activated T-cells, cytoplasmic 4 [K17334]
DNMT3A (129540103): DNA (cytosine-5)-methyltransferase 3A [K17398; EC 2.1.1.37]
STAB2 (129535783): stabilin-2 [K19013]
STAB1 (129547912): stabilin-1 [K19020]
ANO5 (129549025): anoctamin-5 [K19480]
ANO3 (129554707): anoctamin-3 [K19498]
ANO4 (129536538): anoctamin-4 [K19499]
ANO6 (129535779): anoctamin-6 [K19500]
ANO9 (129548593): anoctamin-9 [K19503]
CPT1B (129536550): carnitine O-palmitoyltransferase 1, muscle isoform isoform X1 [K19523; EC 2.3.1.21]
CPT1C (129546531): carnitine O-palmitoyltransferase 1, brain isoform [K19524; EC 2.3.1.21]
AGER (129543130): advanced glycosylation end product-specific receptor isoform X1 [K19722]
TGFBRAP1 (129539218): transforming growth factor-beta receptor-associated protein 1 [K20177]
VPS8 (129545016): vacuolar protein sorting-associated protein 8 homolog isoform X1 [K20178]
VPS16 (129560530): vacuolar protein sorting-associated protein 16 homolog [K20180]
VPS18 (129563105): vacuolar protein sorting-associated protein 18 homolog [K20181]
VPS33A (129542257): vacuolar protein sorting-associated protein 33A [K20182]
VPS39 (129562718): vam6\/Vps39-like protein [K20183]
VPS41 (129552585): vacuolar protein sorting-associated protein 41 homolog isoform X1 [K20184]
129558742: hepatitis A virus cellular receptor 1-like [K20413]
129558961: hepatitis A virus cellular receptor 1-like [K20413]
129559296: hepatitis A virus cellular receptor 1 homolog [K20413]
129559328: hepatitis A virus cellular receptor 1-like [K20413]
HAVCR2 (129558525): hepatitis A virus cellular receptor 2 [K20414]
GULP1 (129537509): PTB domain-containing engulfment adapter protein 1 [K23285]
SLC66A1 (129538033): solute carrier family 66 (lysosomal lysine-arginine transporter), member 1 [K23678]
MEGF10 (129559051): multiple epidermal growth factor-like domains protein 10 [K24068]
MEGF11 (129562530): multiple epidermal growth factor-like domains protein 11 [K24068]
SCARF1 (129541340): scavenger receptor class F member 1 isoform X1 [K24318]
XKR7 (129555691): XK-related protein 4/6/7 [K26811]
XKR6 (129557487): XK-related protein 4/6/7 [K26811]
XKR4 (129559978): XK-related protein 4/6/7 [K26811]
XKR9 (129560357): XK-related protein 9 [K26814]
ATP11B (129545506): phospholipid-transporting ATPase IF isoform X1 [K26934; EC 7.6.2.1]
ATP11A (129556523): phospholipid-transporting ATPase IH isoform X1 [K26934; EC 7.6.2.1]
ATP11C (129564320): phospholipid-transporting ATPase IG isoform X1 [K26934; EC 7.6.2.1]
129546040: cell cycle control protein 50 [K26935]
CDC50A (129560888): cell cycle control protein 50 [K26935]
CDC50B (129563054): cell cycle control protein 50 [K26935]
TIMD4 (129558658): T-cell immunoglobulin and mucin domain-containing protein 4 [K26936]
